Urea degradation in Paraburkholderia sediminicola

Class: Nitrogen metabolism. Proteins placed by automatic annotation (unreviewed entries).

Sub-pathway: CO(2) and NH(3) from urea (urease route)
Step 1 of 1: urease (EC 3.5.1.5). Genes: ureB (LMG24238_04742, A0A6J5BW81), ureC (LMG24238_04741, A0A6J5BYB2), ureA (LMG24238_04743, A0A6J5BYD6)
  urea + 2 H2O + H(+) = hydrogencarbonate + 2 NH4(+) [RHEA:20557]
